A KEGG organism pathway
Organism: Ciconia boyciana (Oriental stork) (Eukaryotes > Animals > Birds > other Neoaves)
Derived from the reference map by orthology, which does not show that the pathway is active here.
Only part of this genome's gene assignments is listed here.

[Reaction sequence 1]
1. Propanoyl-CoA => (S)-Methylmalonyl-CoA. ATP + Propanoyl-CoA + HCO3- <=> ADP + Orthophosphate + (S)-Methylmalonyl-CoA (R01859, EC 6.4.1.3). Catalysed by propionyl-CoA carboxylase alpha subunit: PCCA (140646277); propionyl-CoA carboxylase beta subunit: PCCB (140654182).
2. (S)-Methylmalonyl-CoA <=> (R)-Methylmalonyl-CoA. (R)-Methylmalonyl-CoA <=> (S)-Methylmalonyl-CoA (R02765, EC 5.1.99.1). Catalysed by methylmalonyl-CoA/ethylmalonyl-CoA epimerase: MCEE (140655454).
3. (R)-Methylmalonyl-CoA <=> Succinyl-CoA (R00833, EC 5.4.99.2). Catalysed by methylmalonyl-CoA mutase: MMUT (140650248).

[Reaction sequence 2 (genes listed for only part of it)]
1. Propanoyl-CoA <=> Propenoyl-CoA. Electron-transferring flavoprotein + Propanoyl-CoA <=> Reduced electron-transferring flavoprotein + Propenoyl-CoA (R04432, EC 1.3.8.1). Catalysed by butyryl-CoA dehydrogenase: ACADS (140660083). Alternatively: Propanoyl-CoA + Oxygen <=> Propenoyl-CoA + Hydrogen peroxide (R12356, EC 1.3.3.6). Catalysed by acyl-CoA oxidase: ACOX3 (140652018), ACOX1 (140660628).
2. Propenoyl-CoA <=> 3-Hydroxypropionyl-CoA. 3-Hydroxypropionyl-CoA <=> Propenoyl-CoA + H2O (R03045, EC 4.2.1.17). Catalysed by enoyl-CoA hydratase: ECHS1 (140655187); enoyl-CoA hydratase / 3-hydroxyacyl-CoA dehydrogenase / 3,2-trans-enoyl-CoA isomerase: EHHADH (140654569); enoyl-CoA hydratase / long-chain 3-hydroxyacyl-CoA dehydrogenase: HADHA (140650159).
3. 3-Hydroxypropionyl-CoA => 3-Hydroxypropanoate. 3-Hydroxypropanoate + CoA <=> 3-Hydroxypropionyl-CoA + H2O (R03158, EC 3.1.2.4). Catalysed by 3-hydroxyisobutyryl-CoA hydrolase: HIBCH (140657529).
4. 3-Hydroxypropanoate <=> 3-Oxopropanoate. Reaction R01608.
5. 3-Oxopropanoate => Acetyl-CoA. 3-Oxopropanoate + CoA + NAD+ <=> Acetyl-CoA + CO2 + NADH + H+ (R00705, EC 1.2.1.18, 1.2.1.27). Catalysed by malonate-semialdehyde dehydrogenase (acetylating) / methylmalonate-semialdehyde dehydrogenase: ALDH6A1 (140653616). Alternatively: 3-Oxopropanoate + CoA + NADP+ <=> Acetyl-CoA + CO2 + NADPH + H+ (R00706, EC 1.2.1.18). Catalysed by malonate-semialdehyde dehydrogenase (acetylating) / methylmalonate-semialdehyde dehydrogenase: ALDH6A1.

[Further reactions]
  Propanoyl-CoA <=> Propionyladenylate. Propionyladenylate + CoA <=> AMP + Propanoyl-CoA (R00926, EC 6.2.1.1, 6.2.1.17). Catalysed by acetyl-CoA synthetase: ACSS1 (140649657), ACSS2 (140659465); propionyl-CoA synthetase: ACSS3 (140652967).
  Propionyladenylate <=> Propanoate. ATP + Propanoate <=> Diphosphate + Propionyladenylate (R01354, EC 6.2.1.1, 6.2.1.17). Catalysed by acetyl-CoA synthetase: ACSS1, ACSS2; propionyl-CoA synthetase: ACSS3.
  Thiamin diphosphate + 2-Oxobutanoate => 2-(alpha-Hydroxypropyl)thiamine diphosphate. 2-Oxobutanoate + Thiamin diphosphate <=> 2-(alpha-Hydroxypropyl)thiamine diphosphate + CO2 (R10996, EC 1.2.4.4). Catalysed by 2-oxoisovalerate dehydrogenase E1 component subunit alpha: BCKDHA (140645471); 2-oxoisovalerate dehydrogenase E1 component subunit beta: BCKDHB (140648896).
  2-(alpha-Hydroxypropyl)thiamine diphosphate + Enzyme N6-(lipoyl)lysine <=> Enzyme N6-(S-propyldihydrolipoyl)lysine + Thiamin diphosphate (R10997, EC 1.2.4.4). Catalysed by 2-oxoisovalerate dehydrogenase E1 component subunit alpha: BCKDHA; 2-oxoisovalerate dehydrogenase E1 component subunit beta: BCKDHB.
  Enzyme N6-(S-propyldihydrolipoyl)lysine => Enzyme N6-(dihydrolipoyl)lysine + Propanoyl-CoA. Propanoyl-CoA + Enzyme N6-(dihydrolipoyl)lysine <=> CoA + Enzyme N6-(S-propyldihydrolipoyl)lysine (R10998, EC 2.3.1.168). Catalysed by 2-oxoisovalerate dehydrogenase E2 component (dihydrolipoyl transacylase): DBT (140654453).
  Enzyme N6-(dihydrolipoyl)lysine => Enzyme N6-(lipoyl)lysine. Enzyme N6-(dihydrolipoyl)lysine + NAD+ <=> Enzyme N6-(lipoyl)lysine + NADH + H+ (R07618, EC 1.8.1.4). Catalysed by dihydrolipoyl dehydrogenase: DLD (140650921).
  beta-Alanine <=> 3-Oxopropanoate. beta-Alanine + 2-Oxoglutarate <=> 3-Oxopropanoate + L-Glutamate (R00908, EC 2.6.1.19). Catalysed by 4-aminobutyrate aminotransferase / (S)-3-amino-2-methylpropionate transaminase: ABAT (140659047).
  Acetyl-CoA => Malonyl-CoA. ATP + Acetyl-CoA + HCO3- <=> ADP + Orthophosphate + Malonyl-CoA (R00742, EC 6.4.1.2). Catalysed by acetyl-CoA carboxylase / biotin carboxylase 2: ACACB (140660039); acetyl-CoA carboxylase / biotin carboxylase 1: ACACA (140661000).
  Malonyl-CoA => Acetyl-CoA. Malonyl-CoA <=> Acetyl-CoA + CO2 (R00233, EC 4.1.1.9). Catalysed by malonyl-CoA decarboxylase: MLYCD (140656998).
  (S)-Methylmalonyl-CoA => Propanoyl-CoA. (S)-Methylmalonyl-CoA <=> Propanoyl-CoA + CO2 (R00923, EC 4.1.1.-). Catalysed by ethylmalonyl-CoA/methylmalonyl-CoA decarboxylase: ECHDC1 (140649109).
  (S)-Methylmalonate semialdehyde => Propanoyl-CoA. (S)-Methylmalonate semialdehyde + CoA + NAD+ <=> Propanoyl-CoA + CO2 + NADH + H+ (R00935, EC 1.2.1.27). Catalysed by malonate-semialdehyde dehydrogenase (acetylating) / methylmalonate-semialdehyde dehydrogenase: ALDH6A1.
  Succinate <=> Succinyl-CoA. GTP + Succinate + CoA <=> GDP + Orthophosphate + Succinyl-CoA (R00432, EC 6.2.1.4). Catalysed by succinyl-CoA synthetase alpha subunit: SUCLG1 (140652118); succinyl-CoA synthetase beta subunit: SUCLA2 (140646373), SUCLG2 (140658188).
  2-Hydroxybutanoic acid <=> 2-Oxobutanoate. 2-Hydroxybutanoic acid + NAD+ <=> 2-Oxobutanoate + NADH + H+ (R01000, EC 1.1.1.27). Catalysed by L-lactate dehydrogenase: 140653226, LDHB (140657737).

This pathway is Propanoate metabolism - Ciconia boyciana (Oriental stork).
KEGG pathway cboy00640
Class: Metabolism > Carbohydrate metabolism

[Modules complete in this genome]
  Propanoyl-CoA metabolism, propanoyl-CoA => succinyl-CoA (M00741)
